# alpha-Linolenic acid metabolism - Acinetobacter schindleri
KEGG pathway asj00592
Organism: Acinetobacter schindleri (Prokaryotes > Bacteria > other Gammaproteobacteria > Acinetobacter)
The steps and any description are KEGG's general ones. This genome's genes are matched to them by orthology.
Only part of this genome's gene assignments is listed here.
Class: Metabolism > Lipid metabolism

Reactions:
* 3-Oxo-OPC8-CoA => OPC6-CoA. OPC6-CoA + Acetyl-CoA <=> CoA + 3-Oxo-OPC8-CoA (R07891, EC 2.3.1.16). Catalysed by acetyl-CoA acyltransferase: fadA-1 (AsACE_CH00215).
* 3-Oxo-OPC6-CoA => OPC4-CoA. OPC4-CoA + Acetyl-CoA <=> CoA + 3-Oxo-OPC6-CoA (R07895, EC 2.3.1.16). Catalysed by acetyl-CoA acyltransferase: fadA-1.
* 3-Oxo-OPC4-CoA => (+)-7-Isojasmonic acid CoA. (+)-7-Isojasmonic acid CoA + Acetyl-CoA <=> CoA + 3-Oxo-OPC4-CoA (R07899, EC 2.3.1.16). Catalysed by acetyl-CoA acyltransferase: fadA-1.
